Pathway: Butanoate metabolism - Gloeomargaritales cyanobacterium VI4D9
KEGG pathway gcy00650
Organism: Gloeomargaritales cyanobacterium VI4D9 (Prokaryotes > Bacteria > Cyanobacteriota > unclassified Gloeomargaritales)
Derived from the reference map by orthology, which does not show that the pathway is active here.
Class: Metabolism > Carbohydrate metabolism

Reactions:
  Succinate semialdehyde => Succinate. Succinate semialdehyde + NAD+ + H2O <=> Succinate + NADH + H+ (R00713, EC 1.2.1.16). Catalysed by succinate-semialdehyde dehydrogenase / glutarate-semialdehyde dehydrogenase: LQF76_09620.
  Succinate semialdehyde => Succinate. Succinate semialdehyde + NADP+ + H2O <=> Succinate + NADPH + H+ (R00714, EC 1.2.1.16, 1.2.1.79). Catalysed by succinate-semialdehyde dehydrogenase / glutarate-semialdehyde dehydrogenase: LQF76_09620.
  Succinate <=> Fumarate. Quinone + Succinate <=> Hydroquinone + Fumarate (R02164, EC 1.3.5.1). Catalysed by succinate dehydrogenase flavoprotein subunit: LQF76_03410; succinate dehydrogenase iron-sulfur subunit: LQF76_08310; succinate dehydrogenase cytochrome b subunit: LQF76_03405.
  Pyruvate => Acetyl-CoA. Acetyl-CoA + Formate <=> CoA + Pyruvate (R00212, EC 2.3.1.54). Catalysed by formate C-acetyltransferase: pflB (LQF76_06465).
  Pyruvate => (S)-2-Acetolactate. (S)-2-Acetolactate + CO2 <=> 2 Pyruvate (R00226, EC 2.2.1.6). Catalysed by acetolactate synthase I/II/III large subunit: ilvB (LQF76_02765), LQF76_06910; acetolactate synthase I/III small subunit: ilvN (LQF76_12230).
  (S)-2-Acetolactate => (R)-Acetoin. (S)-2-Acetolactate <=> (R)-Acetoin + CO2 (R02948, EC 4.1.1.5). Catalysed by acetolactate decarboxylase: budA (LQF76_07930).
  Butanal => Butanoyl-CoA. Butanal + CoA + NAD+ <=> Butanoyl-CoA + NADH + H+ (R01172, EC 1.2.1.10). Catalysed by acetaldehyde dehydrogenase / alcohol dehydrogenase: adhE (LQF76_06475).

Compounds on the reference map, across all species:
Pyruvate; Acetyl-CoA; L-Glutamate; 2-Oxoglutarate; Succinate; Succinyl-CoA; Fumarate; Methanol; Butanoyl-CoA; Acetoacetate; Acetone; Succinate semialdehyde; Butanoic acid; Acetoacetyl-CoA; 4-Aminobutanoate; (S)-3-Hydroxy-3-methylglutaryl-CoA; (R)-Malate; Diacetyl; (R)-Acetoin; Crotonoyl-CoA; 4-Hydroxybutanoic acid; (R)-3-Hydroxybutanoate; (S)-3-Hydroxybutanoyl-CoA; Maleic acid; Butanal; (S)-Acetoin; Propan-2-ol; Vinylacetyl-CoA; Glutaconyl-1-CoA; Butanoylphosphate; 2-Hydroxyglutarate; (R,R)-Butane-2,3-diol; (S,S)-Butane-2,3-diol; 2-Hydroxyglutaryl-CoA; (R)-3-Hydroxybutanoyl-CoA; (R)-3-((R)-3-Hydroxybutanoyloxy)butanoate; (S)-2-Acetolactate; 1-Butanol; Poly-beta-hydroxybutyrate; 3-Butynoate; 3-Butyn-1-al; 3-Butyn-1-ol; 4-Hydroxybutyryl-CoA; Methyl acetate; meso-2,3-Butanediol; Propane; Butane

Related pathways:
  Glycolysis / Gluconeogenesis; Citrate cycle (TCA cycle); Alanine, aspartate and glutamate metabolism; Arginine and proline metabolism; Pyruvate metabolism; Vitamin B6 metabolism
